Alternate Carbon Metabolism in Bizionia paragorgiae DSM 23842
Subsystem of EMBL GEMs Bizionia paragorgiae DSM 23842, a genome-scale metabolic model of Bizionia paragorgiae DSM 23842. It holds 51 reactions and 40 genes.
The model file names no subsystems; reactions are grouped by the subsystem or pathway that their identifiers have in BiGG, VMH, KEGG or MetaCyc, so a group may be only a fragment of its pathway.

1. S-Propane-1,2-diol facilitated transport (12PPDt)
   (S)-Propane-1,2-diol [extracellular space] <-> (S)-Propane-1,2-diol [cytosol]

2. Lacaldehyde reductase (S-propane-1,2-diol forming) (LCARS), EC 1.1.1.77
   H+ + L-Lactaldehyde + NADH <-> (S)-Propane-1,2-diol + NAD+  (cytosol)
   Genes: WP_092134847.1 or WP_092136304.1

3. Arabinose-5-phosphate isomerase (A5PISO), EC 5.3.1.13
   D-Ribulose 5-phosphate <-> D-Arabinose 5-phosphate  (cytosol)
   Genes: WP_092131359.1

4. N-acetylmuramate 6-phosphate hydrolase (ACM6PH), EC 4.2.1.126
   N-acetylmuramate 6-phosphate + H2O -> N-Acetyl-D-glucosamine 6-phosphate + D-Lactate  (cytosol)
   Genes: WP_092135924.1

5. N-acetylglucosamine-6-phosphate deacetylase (AGDC), EC 3.5.1.25
   N-Acetyl-D-glucosamine 6-phosphate + H2O -> Acetate + D-Glucosamine 6-phosphate  (cytosol)
   Genes: WP_092136479.1

6. N-acetylmannosamine 6-phosphate epimerase (AMANAPEr), EC 5.1.3.9
   N-Acetyl-D-mannosamine 6-phosphate <-> N-Acetyl-D-glucosamine 6-phosphate  (cytosol)

7. Alcohol dehydrogenase (methanol) (ALCD1), EC 1.1.1.244
   Methanol + NAD+ <-> Formaldehyde + H+ + NADH  (cytosol)
   Genes: WP_092133605.1 or WP_092136304.1

8. Alcohol dehydrogenase (butanol) (ALCD4), EC 1.1.1, 1.1.1.-
   NAD+ + Butanol <-> Butanal + H+ + NADH  (cytosol)
   Genes: WP_092136304.1

9. Aldehyde dehydrogenase (propanal, NADP) (ALDD3y)
   H2O + NADP+ + Propanal -> 2 H+ + NADPH + Propionate (n-C3:0)  (cytosol)
   Genes: WP_092135700.1

10. Acetate-CoA ligase (ADP-forming) (ACCOAL), EC 6.2.1.13
   ATP + CoA + Propionate (n-C3:0) -> ADP + Phosphate + Propanoyl-CoA  (cytosol)
   Genes: WP_092133057.1

11. Pyruvate synthase (POR3b)
   2-Oxobutanoate + CoA + Ferredoxin (oxidized form 4:2) <-> CO2 + H+ + Propanoyl-CoA + Ferredoxin (reduced form 4:2)  (cytosol)

12. 3-methyl-2-oxopentanoate dehydrogenase (ferredoxin) (VOR3b)
   (S)-3-Methyl-2-oxopentanoate + CoA + Ferredoxin (oxidized form 4:2) <-> CO2 + H+ + 2-Methylbutanoyl-CoA + Ferredoxin (reduced form 4:2)  (cytosol)

13. Phosphate acetyltransferase (PTA2), EC 2.3.1.8
   Phosphate + Propanoyl-CoA -> CoA + Propanoyl phosphate  (cytosol)
   Genes: WP_092134350.1

14. Propionate kinase (PPAKr), EC 2.7.2.15
   ADP + Propanoyl phosphate <-> ATP + Propionate (n-C3:0)  (cytosol)
   Genes: WP_092134348.1

15. N-acetyl-D-mannosamine kinase (AMANK), EC 2.7.1.60
   N-Acetyl-D-mannosamine + ATP -> N-Acetyl-D-mannosamine 6-phosphate + ADP + H+  (cytosol)

16. L-fucose isomerase (ARABDI), EC 5.3.1.3
   D Arabinose <-> D-Ribulose  (cytosol)
   Genes: WP_092136390.1

17. 3,5-cyclic-nucleotide phosphodiesterase (CDGUNPD)
   H2O + Cyclic diguanosine monophosphate -> H+ + 5-Phosphoguanylyl(3->5)guanosine  (cytosol)
   Genes: WP_092131369.1 or WP_092132228.1 or WP_092135110.1 or WP_092135472.1

18. 2,4-dihydroxyhept-2-ene-1,7-dioic acid aldolase (DHEDAA), EC 4.1.2.52
   2,4-Dihydroxyhept-2-enedioate -> Pyruvate + Succinic semialdehyde  (cytosol)

19. Fatty acid oxidation (Butanoyl-CoA ) (FAO4)
   Butanoyl-CoA + FAD + H2O + NAD+ -> Acetoacetyl-CoA + FADH2 + H+ + NADH  (cytosol)

20. Glycerol-3-phosphate dehydrogenase (NADP) (G3PD2), EC 1.1.1.94
   Glycerol 3-phosphate + NADP+ <-> Dihydroxyacetone phosphate + H+ + NADPH  (cytosol)
   Genes: WP_092133440.1

21. Glycerol-3-phosphatase (G3PT), EC 3.1.3.21
   Glycerol 3-phosphate + H2O -> Glycerol + Phosphate  (cytosol)
   Genes: WP_092136654.1

22. Hydroxypyruvate isomerase (HPYRI), EC 5.3.1.22
   Hydroxypyruvate <-> 2-Hydroxy-3-oxopropanoate  (cytosol)

23. Tartronate semialdehyde reductase (TRSARr), EC 1.1.1.60
   2-Hydroxy-3-oxopropanoate + H+ + NADH <-> (R)-Glycerate + NAD+  (cytosol)

24. Hydroxypyruvate reductase (NADH) (HPYRRx), EC 1.1.1.81
   H+ + Hydroxypyruvate + NADH -> (R)-Glycerate + NAD+  (cytosol)
   Genes: WP_092133357.1

25. Ketoinositol reductase (INOSR)
   Myo-Inositol + NADP+ <-> H+ + NADPH + 2-Inosose  (cytosol)
   Genes: WP_092130994.1

26. Lactaldehyde dehydrogenase (LCADi), EC 1.2.1.22
   H2O + L-Lactaldehyde + NAD+ -> 2 H+ + L-Lactate + NADH  (cytosol)
   Genes: WP_092135700.1

27. Methylmalonyl-CoA mutase (MMM)
   Succinyl-CoA -> (S)-Methylmalonyl-CoA  (cytosol)
   Genes: WP_092136414.1

28. Methylmalonyl-CoA decarboxylase (MMCD), EC 4.1.1.9
   H+ + (S)-Methylmalonyl-CoA -> CO2 + Propanoyl-CoA  (cytosol)

29. Methylmalonyl-CoA epimerase (MME), EC 5.1.99.1
   (R)-Methylmalonyl-CoA <-> (S)-Methylmalonyl-CoA  (cytosol)
   Genes: WP_092131924.1

30. Methylmalonyl-CoA mutase (MMM2), EC 5.4.99.2
   Succinyl-CoA -> (R)-Methylmalonyl-CoA  (cytosol)
   Genes: WP_092136414.1

31. 2-oxopent-4-enoate hydratase (OP4ENH), EC 4.2.1.80
   H2O + 2-Oxopent-4-enoate -> 4-Hydroxy-2-oxopentanoate  (cytosol)

32. Phenylacetate-CoA ligase (PACCOAL), EC 6.2.1.30
   ATP + CoA + Phenylacetic acid -> AMP + Phenylacetyl-CoA + Diphosphate  (cytosol)
   Genes: WP_092132349.1

33. Ring 1,2-phenylacetyl-CoA epoxidase (NADPH) (PACCOAE)
   H+ + NADPH + O2 + Phenylacetyl-CoA -> H2O + NADP+ + Ring 1,2-epoxyphenylacetyl-CoA  (cytosol)
   Genes: WP_092132306.1 and WP_092132309.1 and WP_092132317.1 and WP_092132320.1 and WP_092132448.1

34. Ring 1,2-epoxyphenylacetyl-CoA isomerase (oxepin-CoA forming) (REPHACCOAI)
   Ring 1,2-epoxyphenylacetyl-CoA <-> 2-oxepin-2(3H)-ylideneacetyl-CoA  (cytosol)
   Genes: WP_092132323.1

35. Oxepin-CoA hydrolase/ 3-oxo-5,6-dehydrosuberyl-CoA semialdehyde dehydrogenase (NADP+) (OXCOAHDH)
   2-oxepin-2(3H)-ylideneacetyl-CoA + 2 H2O + NADP+ -> 3-oxo-5,6-dehydrosuberyl-CoA + 2 H+ + NADPH  (cytosol)
   Genes: WP_092132341.1

36. 3-oxo-5,6-dehydrosuberyl-CoA thiolase (OXDHCOAT), EC 2.3.1.223
   3-oxo-5,6-dehydrosuberyl-CoA + CoA -> 2,3-dehydroadipyl-CoA + Acetyl-CoA  (cytosol)
   Genes: WP_092132323.1 and WP_092132338.1

37. 2,3-dehydroadipyl-CoA hydratase (DHACOAH), EC 4.2.1.17
   2,3-dehydroadipyl-CoA + H2O <-> (3S)-3-Hydroxyadipyl-CoA  (cytosol)

38. 3-hydroxyadipyl-CoA dehydrogenase (NAD+) (HADPCOADH3), EC 1.1.1.35
   (3S)-3-Hydroxyadipyl-CoA + NAD+ <-> H+ + NADH + 3-Oxoadipyl-CoA  (cytosol)

39. Phosphoglucomutase (PGMT), EC 5.4.2.5
   D-Glucose 1-phosphate <-> D-Glucose 6-phosphate  (cytosol)
   Genes: WP_092133040.1 or WP_092135384.1

40. Phosphomannomutase (PMANM), EC 5.4.2.8
   D-Mannose 1-phosphate <-> D-Mannose 6-phosphate  (cytosol)
   Genes: WP_092133007.1 or WP_092133320.1

41. Mannose-6-phosphate isomerase (MAN6PI), EC 5.3.1.8
   D-Mannose 6-phosphate <-> D-Fructose 6-phosphate  (cytosol)
   Genes: WP_092133505.1 or WP_092136740.1

42. D-fructose 6-phosphate phosphatase (F6PP)
   D-Fructose 6-phosphate + H2O -> D-Fructose + Phosphate  (cytosol)
   Genes: WP_092136654.1

43. Hexokinase (D-fructose:ATP) (HEX7), EC 2.7.1.4
   ATP + D-Fructose -> ADP + D-Fructose 6-phosphate + H+  (cytosol)

44. Mannose 6-phosphate phosphatase (MN6PP)
   H2O + D-Mannose 6-phosphate -> D-Mannose + Phosphate  (cytosol)
   Genes: WP_092136654.1

45. Hexokinase (D-mannose:ATP) (HEX4), EC 2.7.1.7
   ATP + D-Mannose -> ADP + H+ + D-Mannose 6-phosphate  (cytosol)

46. Phosphopentomutase 2 (deoxyribose) (PPM2), EC 5.4.2.7
   2-Deoxy-D-ribose 1-phosphate <-> 2-Deoxy-D-ribose 5-phosphate  (cytosol)

47. Deoxyribose-phosphate aldolase (DRPA), EC 4.1.2.4
   2-Deoxy-D-ribose 5-phosphate -> Acetaldehyde + Glyceraldehyde 3-phosphate  (cytosol)
   Genes: WP_092133299.1

48. Aldehyde dehydrogenase (acetaldehyde, NAD) (ALDD2x), EC 1.2.1.5
   Acetaldehyde + H2O + NAD+ -> Acetate + 2 H+ + NADH  (cytosol)
   Genes: WP_092133470.1 or WP_092134847.1 or WP_092135700.1

49. Aldehyde dehydrogenase (acetaldehyde, NADP) (ALDD2y), EC 1.2.1.5
   Acetaldehyde + H2O + NADP+ -> Acetate + 2 H+ + NADPH  (cytosol)
   Genes: WP_092135700.1

50. Ribose 5-phosphate phosphatase (R5PP)
   H2O + Alpha-D-Ribose 5-phosphate -> Phosphate + D-Ribose  (cytosol)
   Genes: WP_092136654.1

51. UDPglucose 4-epimerase (UDPG4E), EC 5.1.3.2
   UDPglucose <-> UDPgalactose  (cytosol)
   Genes: WP_092134032.1 or WP_092135123.1